# Glycine, serine and threonine metabolism - Treponema primitia
KEGG pathway tpi00260
Organism: Treponema primitia (Prokaryotes > Bacteria > Spirochaetota > Treponema)
Genes are placed on KEGG's reference pathway by orthology. The organism may not use every step.
Class: Metabolism > Amino acid metabolism

Serine is derived from 3-phospho-D-glycerate, an intermediate of glycolysis, and glycine is derived from serine. Threonine is an essential amino acid, which animals cannot synthesize. In bacteria and plants, threonine is derived from aspartate.

[Threonine biosynthesis, aspartate => homoserine => threonine (module M00018, complete in this genome)]
1. L-Aspartate => 4-Phospho-L-aspartate. ATP + L-Aspartate <=> ADP + 4-Phospho-L-aspartate (R00480, EC 2.7.2.4). Catalysed by aspartate kinase: TREPR_2974; bifunctional aspartokinase / homoserine dehydrogenase 1: TREPR_2791.
2. 4-Phospho-L-aspartate => L-Aspartate 4-semialdehyde. L-Aspartate 4-semialdehyde + Orthophosphate + NADP+ <=> 4-Phospho-L-aspartate + NADPH + H+ (R02291, EC 1.2.1.11). Catalysed by aspartate-semialdehyde dehydrogenase: asd (TREPR_2977).
3. L-Aspartate 4-semialdehyde <=> L-Homoserine. L-Homoserine + NAD+ <=> L-Aspartate 4-semialdehyde + NADH + H+ (R01773, EC 1.1.1.3). Catalysed by bifunctional aspartokinase / homoserine dehydrogenase 1: TREPR_2791. Alternatively: L-Homoserine + NADP+ <=> L-Aspartate 4-semialdehyde + NADPH + H+ (R01775, EC 1.1.1.3). Catalysed by bifunctional aspartokinase / homoserine dehydrogenase 1: TREPR_2791.
4. L-Homoserine => O-Phospho-L-homoserine. ATP + L-Homoserine <=> ADP + O-Phospho-L-homoserine (R01771, EC 2.7.1.39). Catalysed by phosphoserine / homoserine phosphotransferase: thrH (TREPR_3042).
5. O-Phospho-L-homoserine => L-Threonine. O-Phospho-L-homoserine + H2O <=> L-Threonine + Orthophosphate (R01466, EC 4.2.3.1). Catalysed by threonine synthase: TREPR_0264, TREPR_0256, thrC (TREPR_0421).

[Serine biosynthesis, glycerate-3P => serine (module M00020, complete in this genome)]
1. 3-Phospho-D-glycerate <=> 3-Phosphonooxypyruvate. 3-Phospho-D-glycerate + NAD+ <=> 3-Phosphonooxypyruvate + NADH + H+ (R01513, EC 1.1.1.95). Catalysed by D-3-phosphoglycerate dehydrogenase / 2-oxoglutarate reductase: TREPR_3802, TREPR_1968.
2. 3-Phosphonooxypyruvate <=> O-Phospho-L-serine. O-Phospho-L-serine + 2-Oxoglutarate <=> 3-Phosphonooxypyruvate + L-Glutamate (R04173, EC 2.6.1.52). Catalysed by phosphoserine aminotransferase: serC (TREPR_3803).
3. O-Phospho-L-serine => L-Serine. O-Phospho-L-serine + H2O <=> L-Serine + Orthophosphate (R00582, EC 3.1.3.3). Catalysed by phosphoserine / homoserine phosphotransferase: thrH.

[Glycine cleavage system (module M00621, complete in this genome)]
1. Glycine + Lipoylprotein <=> [Protein]-S8-aminomethyldihydrolipoyllysine + CO2 (R03425, EC 1.4.4.2). Catalysed by glycine cleavage system P protein (glycine dehydrogenase) subunit 1: TREPR_3838; glycine cleavage system P protein (glycine dehydrogenase) subunit 2: TREPR_3837.
2. [Protein]-S8-aminomethyldihydrolipoyllysine + Tetrahydrofolate <=> Dihydrolipoylprotein + 5,10-Methylenetetrahydrofolate + Ammonia (R04125, EC 2.1.2.10). Catalysed by glycine cleavage system T protein (aminomethyltransferase): gcvT (TREPR_3840).
3. Dihydrolipoylprotein => Lipoylprotein. Dihydrolipoylprotein + NAD+ <=> Lipoylprotein + NADH + H+ (R03815, EC 1.8.1.4). Catalysed by dihydrolipoyl dehydrogenase: TREPR_3835.
4. From the substrate of step 2: Glycine + Tetrahydrofolate => Ammonia + 5,10-Methylenetetrahydrofolate. Glycine + Tetrahydrofolate + NAD+ <=> 5,10-Methylenetetrahydrofolate + Ammonia + CO2 + NADH + H+ (R01221, EC 1.4.1.27). Catalysed by glycine cleavage system P protein (glycine dehydrogenase) subunit 1: TREPR_3838; glycine cleavage system P protein (glycine dehydrogenase) subunit 2: TREPR_3837; dihydrolipoyl dehydrogenase: TREPR_3835; glycine cleavage system T protein (aminomethyltransferase): gcvT; glycine cleavage system H protein: gcvH (TREPR_3839).

[Further reactions]
  L-Serine => Pyruvate. L-Serine <=> Pyruvate + Ammonia (R00220, EC 4.3.1.17). Catalysed by L-serine dehydratase: TREPR_1352.
  L-Threonine <=> Glycine. L-Threonine <=> Glycine + Acetaldehyde (R00751, EC 4.1.2.48). Catalysed by threonine aldolase: TREPR_1108.
  Glycine <=> L-Allothreonine. L-Allothreonine <=> Glycine + Acetaldehyde (R06171, EC 4.1.2.48). Catalysed by threonine aldolase: TREPR_1108.
  D-Serine <=> Pyruvate. D-Serine <=> Pyruvate + Ammonia (R00221, EC 4.3.1.18). Catalysed by D-serine dehydratase: dsdA (TREPR_0461).
  L-Serine => L-Tryptophan. L-Serine + Indoleglycerol phosphate <=> L-Tryptophan + D-Glyceraldehyde 3-phosphate + H2O (R02722, EC 4.2.1.20). Catalysed by tryptophan synthase alpha chain: trpA (TREPR_0388); tryptophan synthase beta chain: trpB (TREPR_0387); tryptophan synthase beta chain: TREPR_0456.
  D-Glycerate => 2-Phospho-D-glycerate. D-Glycerate + ATP <=> 2-Phospho-D-glycerate + ADP (R08572, EC 2.7.1.165). Catalysed by glycerate 2-kinase: TREPR_1805.
  2-Phospho-D-glycerate <=> 3-Phospho-D-glycerate (R01518, EC 5.4.2.12). Catalysed by 2,3-bisphosphoglycerate-independent phosphoglycerate mutase: gpmI (TREPR_2434).

[Compounds on the reference map, across all species]
CO2; Ammonia; Pyruvate; Glycine; Glyoxylate; L-Aspartate; L-Serine; L-Tryptophan; L-Cysteine; Tetrahydrofolate; 2-Oxobutanoate; Choline; 5,10-Methylenetetrahydrofolate; Hydroxypyruvate; L-Threonine; 3-Phospho-D-glycerate; Sarcosine; D-Glycerate; L-Homoserine; Creatine; 5-Aminolevulinate; L-Aspartate 4-semialdehyde; Methylglyoxal; Betaine aldehyde; Guanidinoacetate; 2-Phospho-D-glycerate; Betaine; D-Serine; 1,3-Diaminopropane; O-Phospho-L-serine; N,N-Dimethylglycine; O-Phospho-L-homoserine; [Protein]-S8-aminomethyldihydrolipoyllysine; Aminoacetone; Lipoylprotein; L-Cystathionine; Phosphatidylserine; Dihydrolipoylprotein; 4-Phospho-L-aspartate; (R)-1-Aminopropan-2-ol; 3-Phosphonooxypyruvate; L-2,4-Diaminobutanoate; L-2-Amino-3-oxobutanoic acid; L-Allothreonine; Ectoine; N(gamma)-Acetyldiaminobutyrate; 5-Hydroxyectoine; N(alpha)-Acetyl-L-2,4-diaminobutyrate

[Modules complete in this genome]
  Serine biosynthesis, glycerate-3P => serine (M00020)
  Threonine biosynthesis, aspartate => homoserine => threonine (M00018)
  Glycine cleavage system (M00621)

[Related pathways]
  Glycolysis / Gluconeogenesis; Citrate cycle (TCA cycle); Purine metabolism; Alanine, aspartate and glutamate metabolism; Cysteine and methionine metabolism; Valine, leucine and isoleucine biosynthesis; Lysine biosynthesis; Arginine and proline metabolism; Cyanoamino acid metabolism; D-Amino acid metabolism; Glycerophospholipid metabolism; Sphingolipid metabolism; Pyruvate metabolism; Glyoxylate and dicarboxylate metabolism; Propanoate metabolism; Methane metabolism; Porphyrin metabolism; Sulfur metabolism
